Removal of superoxide radicals

Organism: Oryza australiensis
Source: Plant Reactome R-OAU-1119403

Inferred computationally, by protein orthology, from the curated rice pathway; names of forms and residue numbers follow that pathway's proteins.

Parent pathway: Reactive oxygen species (ROS) homeostasis

Steps (the source gives no order):

Step 1: Superoxide dismutase cytosol
Inputs: H+ + O2.-
Outputs: O2 + H2O2
Takes place in: cytosol
Catalyst: Homologues of copper/zinc superoxide dismutase, superoxide dismutase copper chaperone activity
Where:
  O2.- = superoxide
  Homologues of copper/zinc superoxide dismutase = any of AuLcomp12109_c0_seq1, AuLcomp6548_c0_seq1, AuLcomp12110_c0_seq1, AuLcomp6549_c0_seq1, AuLcomp6913_c0_seq1, AuLcomp22797_c0_seq1, AuLcomp6912_c0_seq1
Follows, from another pathway: RBOHs generate superoxide from oxygen in plasma membrane (in Generation of superoxide radicals)

Step 2: Superoxide dismutase mt
Inputs: H+ + O2.-
Outputs: O2 + H2O2
Takes place in: mitochondrial matrix
Catalyst: Homologues of superoxide dismutase [mitochondrion]
Where:
  Homologues of superoxide dismutase = any of AuLcomp3657_c0_seq1, AuLcomp3656_c0_seq1

Step 3: Superoxide dismutase plastid
Inputs: 2 H+ [plastid stroma] + O2.- [plastid stroma]
Outputs: H2O2 [plastid stroma] + O2 [plastid]
Catalyst: SOD/SODCC [plastid], superoxide dismutase activity (EC 1.15.1.1)
Where:
  SOD/SODCC = any of Homologues of superoxide dismutase, Homologues of copper/zinc superoxide dismutase
Follows, from another pathway: RBOH generate superoxide from oxygen in plastid (in Generation of superoxide radicals)
Leads on, in another pathway, to: Removal of superoxide radicals

Participating genes (17): AuLcomp11309_c0_seq1, AuLcomp11309_c0_seq2, AuLcomp11311_c0_seq1, AuLcomp11311_c0_seq2, AuLcomp12109_c0_seq1, AuLcomp12110_c0_seq1, AuLcomp22797_c0_seq1, AuLcomp3656_c0_seq1, AuLcomp3657_c0_seq1, AuLcomp37050_c0_seq1, AuLcomp37050_c0_seq3, AuLcomp37068_c0_seq1, AuLcomp37068_c0_seq3, AuLcomp6548_c0_seq1, AuLcomp6549_c0_seq1, AuLcomp6912_c0_seq1, AuLcomp6913_c0_seq1